One subsystem of Gut microbiome atlas model msp_0615, a genome-scale metabolic model of unclassified Oscillospiraceae (metagenomic species pangenome msp_0615): 4 reactions.
The model file names no subsystems; reactions are grouped by the subsystem or pathway that their identifiers have in BiGG, VMH, KEGG or MetaCyc, so a group may be only a fragment of its pathway.

reaction | equation | compartment | EC | gene rule | PMID
myo-Inositol 1-phosphate phosphahydrolase | H2O + Inositol 1-phosphate -> Phosphate + H+ + L-Inositol | cytosol | 3.1.3.25 | - | -
myo-Inositol 4-phosphate phosphahydrolase | H2O + Inositol 4-phosphate -> Phosphate + H+ + L-Inositol | cytosol | 3.1.3.25 | - | -
ATP:1-Phosphatidyl-1D-myo-inositol 4-phosphotransferase | ATP + 1-Phosphatidyl-myo-inositol -> ADP + Phosphatidylinositol 4-phosphate | cytosol | 2.7.1.67 | - | -
rxn12147 | H2O + DKDI -> H+ + 5-Deoxy glucuronic acid | cytosol | 3.7.1.-, 3.7.1.22 | - | -

Subsystem: Inositol phosphate metabolism